Ciclev10015049m.g targets
Citrus clementina, PlantRegMap

Method: promoter scan with the factor's binding motif, no further support

Genes with the motif in their promoter (323):
Ciclev10010971m.g, Ciclev10030816m.g, Ciclev10009382m.g, Ciclev10021865m.g, Ciclev10014814m.g, Ciclev10016816m.g, Ciclev10019037m.g, Ciclev10008581m.g, Ciclev10004980m.g, Ciclev10033510m.g, Ciclev10006683m.g, Ciclev10031414m.g, Ciclev10010063m.g, Ciclev10025141m.g, Ciclev10011764m.g, Ciclev10028815m.g, Ciclev10011660m.g, Ciclev10001658m.g, Ciclev10013428m.g, Ciclev10033421m.g, Ciclev10015162m.g, Ciclev10031622m.g, Ciclev10002378m.g, Ciclev10004403m.g, Ciclev10033718m.g,
Ciclev10017949m.g, Ciclev10002216m.g, Ciclev10027435m.g, Ciclev10003414m.g, Ciclev10022839m.g, Ciclev10013426m.g, Ciclev10015209m.g, Ciclev10025221m.g, Ciclev10026984m.g, Ciclev10000861m.g, Ciclev10013352m.g, Ciclev10001844m.g, Ciclev10010005m.g, Ciclev10012868m.g, Ciclev10019729m.g, Ciclev10017111m.g, Ciclev10000330m.g, Ciclev10015685m.g, Ciclev10009505m.g, Ciclev10031185m.g, Ciclev10010671m.g, Ciclev10013063m.g, Ciclev10000784m.g, Ciclev10020219m.g, Ciclev10002782m.g,
Ciclev10019799m.g, Ciclev10002117m.g, Ciclev10010479m.g, Ciclev10014498m.g, Ciclev10008790m.g, Ciclev10004069m.g, Ciclev10027546m.g, Ciclev10024850m.g, Ciclev10014259m.g, Ciclev10033924m.g, Ciclev10006593m.g, Ciclev10011496m.g, Ciclev10016269m.g, Ciclev10003918m.g, Ciclev10033222m.g, Ciclev10030519m.g, Ciclev10013949m.g, Ciclev10022186m.g, Ciclev10007195m.g, Ciclev10024847m.g, Ciclev10030843m.g, Ciclev10029645m.g, Ciclev10013558m.g, Ciclev10017432m.g, Ciclev10011870m.g,
Ciclev10028409m.g, Ciclev10009282m.g, Ciclev10012194m.g, Ciclev10017424m.g, Ciclev10017877m.g, Ciclev10002849m.g, Ciclev10015520m.g, Ciclev10015044m.g, Ciclev10033225m.g, Ciclev10028107m.g, Ciclev10030981m.g, Ciclev10005158m.g, Ciclev10027329m.g, Ciclev10012077m.g, Ciclev10003303m.g, Ciclev10014241m.g, Ciclev10019282m.g, Ciclev10022665m.g, Ciclev10013818m.g, Ciclev10025631m.g, Ciclev10033276m.g, Ciclev10017770m.g, Ciclev10013307m.g, Ciclev10030691m.g, Ciclev10032361m.g,
Ciclev10032212m.g, Ciclev10003686m.g, Ciclev10016392m.g, Ciclev10032872m.g, Ciclev10021734m.g, Ciclev10011418m.g, Ciclev10021925m.g, Ciclev10006181m.g, Ciclev10020505m.g, Ciclev10025279m.g, Ciclev10018191m.g, Ciclev10023861m.g, Ciclev10023615m.g, Ciclev10029486m.g, Ciclev10026680m.g, Ciclev10010584m.g, Ciclev10017637m.g, Ciclev10020026m.g, Ciclev10011574m.g, Ciclev10001289m.g, Ciclev10033679m.g, Ciclev10011407m.g, Ciclev10013137m.g, Ciclev10026545m.g, Ciclev10003473m.g,
Ciclev10012115m.g, Ciclev10029607m.g, Ciclev10016832m.g, Ciclev10016096m.g, Ciclev10031886m.g, Ciclev10009906m.g, Ciclev10022136m.g, Ciclev10030245m.g, Ciclev10019998m.g, Ciclev10025029m.g, Ciclev10009887m.g, Ciclev10033559m.g, Ciclev10012243m.g, Ciclev10033304m.g, Ciclev10021379m.g, Ciclev10021531m.g, Ciclev10030465m.g, Ciclev10023837m.g, Ciclev10023913m.g, Ciclev10013435m.g, Ciclev10013637m.g, Ciclev10026517m.g, Ciclev10016654m.g, Ciclev10033433m.g, Ciclev10008921m.g,
Ciclev10004192m.g, Ciclev10014379m.g, Ciclev10007054m.g, Ciclev10018245m.g, Ciclev10013815m.g, Ciclev10025043m.g, Ciclev10023145m.g, Ciclev10021108m.g, Ciclev10016284m.g, Ciclev10009013m.g, Ciclev10015463m.g, Ciclev10017516m.g, Ciclev10031676m.g, Ciclev10019395m.g, Ciclev10024889m.g, Ciclev10027797m.g, Ciclev10024761m.g, Ciclev10020501m.g, Ciclev10009503m.g, Ciclev10015833m.g, Ciclev10000050m.g, Ciclev10020054m.g, Ciclev10022154m.g, Ciclev10003831m.g, Ciclev10020328m.g,
Ciclev10003411m.g, Ciclev10010834m.g, Ciclev10026147m.g, Ciclev10012131m.g, Ciclev10003774m.g, Ciclev10004566m.g, Ciclev10003392m.g, Ciclev10027169m.g, Ciclev10023938m.g, Ciclev10022138m.g, Ciclev10028475m.g, Ciclev10013844m.g, Ciclev10013319m.g, Ciclev10011310m.g, Ciclev10026068m.g, Ciclev10017215m.g, Ciclev10015232m.g, Ciclev10026167m.g, Ciclev10026112m.g, Ciclev10024017m.g, Ciclev10007942m.g, Ciclev10007786m.g, Ciclev10010248m.g, Ciclev10026159m.g, Ciclev10020374m.g,
Ciclev10031355m.g, Ciclev10017512m.g, Ciclev10000136m.g, Ciclev10000923m.g, Ciclev10013518m.g, Ciclev10023719m.g, Ciclev10025365m.g, Ciclev10017905m.g, Ciclev10028941m.g, Ciclev10004687m.g, Ciclev10007167m.g, Ciclev10026201m.g, Ciclev10005487m.g, Ciclev10009229m.g, Ciclev10005568m.g, Ciclev10002204m.g, Ciclev10030999m.g, Ciclev10023731m.g, Ciclev10020033m.g, Ciclev10030854m.g, Ciclev10006852m.g, Ciclev10023643m.g, Ciclev10020616m.g, Ciclev10008915m.g, Ciclev10016376m.g,
Ciclev10006867m.g, Ciclev10019317m.g, Ciclev10017382m.g, Ciclev10018495m.g, Ciclev10013447m.g, Ciclev10003464m.g, Ciclev10008337m.g, Ciclev10030697m.g, Ciclev10002560m.g, Ciclev10015260m.g, Ciclev10010543m.g, Ciclev10005530m.g, Ciclev10030263m.g, Ciclev10017236m.g, Ciclev10023973m.g, Ciclev10018115m.g, Ciclev10025838m.g, Ciclev10014387m.g, Ciclev10017746m.g, Ciclev10017860m.g, Ciclev10003091m.g, Ciclev10023345m.g, Ciclev10029065m.g, Ciclev10010445m.g, Ciclev10009448m.g,
Ciclev10030735m.g, Ciclev10002297m.g, Ciclev10009049m.g, Ciclev10028090m.g, Ciclev10033110m.g, Ciclev10019862m.g, Ciclev10018757m.g, Ciclev10016468m.g, Ciclev10033392m.g, Ciclev10022949m.g, Ciclev10021728m.g, Ciclev10014927m.g, Ciclev10007525m.g, Ciclev10027656m.g, Ciclev10000397m.g, Ciclev10010930m.g, Ciclev10007940m.g, Ciclev10005038m.g, Ciclev10033399m.g, Ciclev10015334m.g, Ciclev10014803m.g, Ciclev10031269m.g, Ciclev10009724m.g, Ciclev10030931m.g, Ciclev10006690m.g,
Ciclev10014695m.g, Ciclev10008705m.g, Ciclev10011219m.g, Ciclev10010150m.g, Ciclev10001991m.g, Ciclev10023121m.g, Ciclev10030696m.g, Ciclev10008248m.g, Ciclev10024146m.g, Ciclev10006516m.g, Ciclev10017832m.g, Ciclev10029310m.g, Ciclev10024728m.g, Ciclev10026915m.g, Ciclev10003749m.g, Ciclev10027820m.g, Ciclev10015599m.g, Ciclev10011234m.g, Ciclev10018105m.g, Ciclev10006014m.g, Ciclev10023029m.g, Ciclev10026618m.g, Ciclev10008646m.g, Ciclev10014057m.g, Ciclev10005079m.g,
Ciclev10023228m.g, Ciclev10011548m.g, Ciclev10031249m.g, Ciclev10005215m.g, Ciclev10033998m.g, Ciclev10004922m.g, Ciclev10020035m.g, Ciclev10001527m.g, Ciclev10026977m.g, Ciclev10027499m.g, Ciclev10006345m.g, Ciclev10014426m.g, Ciclev10030877m.g, Ciclev10026334m.g, Ciclev10002755m.g, Ciclev10008847m.g, Ciclev10033592m.g, Ciclev10015378m.g, Ciclev10005918m.g, Ciclev10014703m.g, Ciclev10009626m.g, Ciclev10002816m.g, Ciclev10021587m.g
